MapMan bin: Cellular respiration > oxidative phosphorylation > NADH dehydrogenase complex > non-core modules > alpha subcomplex
Species: Punica granatum
Database: MapMan bin assignment (PLAZA 5.0)
Identifier: 2.4.1.4.1
Parent bin: Cellular respiration > oxidative phosphorylation > NADH dehydrogenase complex > non-core modules
Child terms with annotated genes: Cellular respiration > oxidative phosphorylation > NADH dehydrogenase complex > non-core modules > alpha subcomplex > component NDUFA1 (1); Cellular respiration > oxidative phosphorylation > NADH dehydrogenase complex > non-core modules > alpha subcomplex > component NDUFA13 (1); Cellular respiration > oxidative phosphorylation > NADH dehydrogenase complex > non-core modules > alpha subcomplex > component NDUFA2 (1); Cellular respiration > oxidative phosphorylation > NADH dehydrogenase complex > non-core modules > alpha subcomplex > component NDUFA3 (1); Cellular respiration > oxidative phosphorylation > NADH dehydrogenase complex > non-core modules > alpha subcomplex > component NDUFA5 (1); Cellular respiration > oxidative phosphorylation > NADH dehydrogenase complex > non-core modules > alpha subcomplex > component NDUFA6 (1); Cellular respiration > oxidative phosphorylation > NADH dehydrogenase complex > non-core modules > alpha subcomplex > component NDUFA7 (1); Cellular respiration > oxidative phosphorylation > NADH dehydrogenase complex > non-core modules > alpha subcomplex > component NDUFA8 (3); Cellular respiration > oxidative phosphorylation > NADH dehydrogenase complex > non-core modules > alpha subcomplex > component NDUFA9 (1); Cellular respiration > oxidative phosphorylation > NADH dehydrogenase complex > non-core modules > alpha subcomplex > component NDUFA12 (1)

Cellular respiration > oxidative phosphorylation > NADH dehydrogenase complex > non-core modules > alpha subcomplex > component NDUFA1 (1):
- PGR031G1377

Cellular respiration > oxidative phosphorylation > NADH dehydrogenase complex > non-core modules > alpha subcomplex > component NDUFA13 (1):
- PGR044G1212

Cellular respiration > oxidative phosphorylation > NADH dehydrogenase complex > non-core modules > alpha subcomplex > component NDUFA2 (1):
PGR102G0153

Cellular respiration > oxidative phosphorylation > NADH dehydrogenase complex > non-core modules > alpha subcomplex > component NDUFA3 (1):
PGR042G1917

Cellular respiration > oxidative phosphorylation > NADH dehydrogenase complex > non-core modules > alpha subcomplex > component NDUFA5 (1):
PGR042G1718

Cellular respiration > oxidative phosphorylation > NADH dehydrogenase complex > non-core modules > alpha subcomplex > component NDUFA6 (1):
PGR044G2178

Cellular respiration > oxidative phosphorylation > NADH dehydrogenase complex > non-core modules > alpha subcomplex > component NDUFA7 (1):
- PGR044G0931

Cellular respiration > oxidative phosphorylation > NADH dehydrogenase complex > non-core modules > alpha subcomplex > component NDUFA8 (3):
- PGR004G0388
- PGR031G1560
- PGR031G3162

Cellular respiration > oxidative phosphorylation > NADH dehydrogenase complex > non-core modules > alpha subcomplex > component NDUFA9 (1):
PGR044G1351

Cellular respiration > oxidative phosphorylation > NADH dehydrogenase complex > non-core modules > alpha subcomplex > component NDUFA12 (1):
- PGR042G0220
